Clusters of the STRING functional association network
Organism: Trueperella pyogenes

Bacterial extracellular solute-binding protein, and ABC-type maltose transporter activity: AHU89231.1, AHU89232.1, AHU89233.1, AHU90154.1, AHU90155.1, AHU90156.1
Mixed, incl. EamA-like transporter family, and Bacterial extracellular solute-binding protein: AHU90616.1, AHU90108.1, AHU90109.1, AHU90110.1, AHU90111.1
Mixed, incl. Galactose mutarotase-like, and ROK family: AHU89502.1, AHU89503.1, AHU89504.1, AHU89505.1, AHU89506.1
Mixed, incl. Arabinose metabolic process, and Helix_turn _helix lactose operon repressor: AHU90103.1, AHU90104.1, AHU90105.1, AHU90106.1, AHU90107.1
glutaminyl-tRNA synthase (glutamine-hydrolyzing) activity, and Glycerolipid biosynthetic process: aspS, AHU90332.1, gatC_2, gatA, gatB
Mixed, incl. Zinc-binding dehydrogenase, and Oxidoreductase family, NAD-binding Rossmann fold: AHU89755.1, AHU89756.1, AHU89757.1, AHU89758.1, tdh, kbl
Mixed, incl. Homoserine kinase activity, and 1,4-alpha-oligoglucan phosphorylase activity: AHU89773.1, ycjO_1, ycjP_1, gnpA, AHU89777.1
Mixed, incl. Potassium ion transport, and Domain of unknown function (DUF4143): AHU90367.1, AHU90368.1, AHU89656.1, AHU89694.1, AHU89695.1, AHU90559.1, AHU89805.1, AHU89807.1, AHU89808.1, AHU89809.1, AHU90560.1, AHU89810.1, AHU89963.1, AHU89978.1, AHU90593.1, AHU90117.1, AHU90141.1, AHU90142.1, AHU90143.1, ktrA_1, AHU90198.1, AHU90199.1, kcsA, AHU90658.1
Mixed, incl. Potassium ion transport, and Helix-turn-helix domain: AHU89656.1, AHU89805.1, AHU89807.1, AHU89808.1, AHU89809.1, AHU90560.1, AHU89810.1, ktrA_1, AHU90198.1, AHU90199.1, kcsA
Mixed, incl. Cation transport protein, and TrkA-N domain: AHU89807.1, AHU89808.1, AHU89809.1, AHU90560.1, AHU89810.1
Mixed, incl. Domain of unknown function (DUF4143), and Double-strand break repair: AHU89694.1, AHU89695.1, AHU90559.1, AHU89963.1, AHU89978.1, AHU90593.1, AHU90117.1, AHU90141.1, AHU90142.1, AHU90143.1, AHU90658.1
Double-strand break repair, and Domain of unknown function (DUF4143): AHU89694.1, AHU89695.1, AHU90559.1, AHU89963.1, AHU90117.1, AHU90658.1
Mixed, incl. Sortase domain, and Collagen binding: AHU88822.1, AHU90373.1, AHU90374.1, AHU90375.1, AHU89146.1, AHU90433.1, AHU90434.1, AHU90436.1, AHU90458.1, AHU90459.1, AHU89255.1, AHU90466.1, AHU90467.1, AHU89547.1, AHU90523.1, AHU90524.1, AHU89702.1, AHU89703.1, AHU90532.1, AHU90533.1, AHU90534.1, AHU89704.1, AHU89709.1, AHU89710.1, AHU89711.1, AHU89712.1, AHU89713.1, AHU89861.1, AHU89862.1, AHU90581.1, AHU90582.1, AHU90586.1, AHU89949.1, AHU90587.1, AHU90588.1, AHU90026.1, AHU90046.1, AHU90602.1, AHU90603.1, AHU90604.1, AHU90047.1, AHU90331.1
Mixed, incl. Sortase domain, and Collagen binding: AHU89146.1, AHU90433.1, AHU89702.1, AHU89703.1, AHU90532.1, AHU90533.1, AHU90534.1, AHU89704.1, AHU89709.1, AHU89710.1, AHU89711.1, AHU89712.1, AHU89713.1, AHU89861.1, AHU89862.1, AHU90586.1, AHU89949.1, AHU90587.1, AHU90588.1, AHU90046.1, AHU90602.1, AHU90603.1, AHU90604.1, AHU90047.1
Mixed, incl. NUDIX domain, and Response to cold: rpsA, AHU88792.1, AHU88820.1, AHU89110.1, rph, AHU89276.1, nnrE, hrpB, AHU89858.1, hrpA, AHU90019.1, AHU90032.1, AHU90055.1
Collagen binding, and Sortase domain: AHU89146.1, AHU90433.1, AHU89702.1, AHU89703.1, AHU90532.1, AHU90533.1, AHU90586.1, AHU89949.1, AHU90587.1, AHU90588.1, AHU90046.1, AHU90602.1, AHU90603.1, AHU90604.1, AHU90047.1
Collagen binding, and Sortase domain: AHU89146.1, AHU90433.1, AHU90586.1, AHU89949.1, AHU90587.1, AHU90588.1
Mixed, incl. Helicase associated domain (HA2)  Add an annotation, and 3-5 exonuclease activity: rpsA, AHU88792.1, AHU88820.1, rph, hrpB, AHU89858.1, hrpA
Collagen binding, and Cell wall: AHU90046.1, AHU90602.1, AHU90603.1, AHU90604.1, AHU90047.1
Sulfatase, and Toxin-antitoxin complex: AHU89709.1, AHU89710.1, AHU89711.1, AHU89712.1, AHU89713.1
Mixed, incl. Serine protease, and Integrin alpha (beta-propellor repeats).: AHU88822.1, AHU90373.1, AHU90374.1, AHU90375.1, AHU90434.1, AHU90436.1, AHU90458.1, AHU90466.1, AHU90467.1, AHU90523.1, AHU90524.1, AHU90581.1, AHU90582.1, AHU90026.1, AHU90331.1
Serine protease, and Integrin alpha (beta-propellor repeats).: AHU88822.1, AHU90434.1, AHU90458.1, AHU90524.1, AHU90331.1
Mixed, incl. Sister chromatid cohesion, and Serine protease: AHU90373.1, AHU90374.1, AHU90375.1, AHU90436.1, AHU90466.1, AHU90467.1
Mixed, incl. Pfam phage integrase family, and Bacterial nucleoid: AHU90552.1, AHU90553.1, AHU89779.1, AHU90554.1, AHU89780.1
Mixed, incl. Transposase activity, and RNA 2-O ribose methyltransferase substrate binding: AHU89320.1, AHU89590.1, AHU89591.1, AHU89682.1, AHU90529.1, AHU89683.1, AHU89685.1, AHU89921.1, AHU89997.1, AHU90130.1, AHU90131.1, AHU90132.1
Mixed, incl. RNA 2-O ribose methyltransferase substrate binding, and Base-excision repair: AHU89320.1, AHU89682.1, AHU90529.1, AHU89683.1, AHU89685.1, AHU89997.1
Mostly uncharacterized, incl. DNA modification, and DNA strand exchange activity: AHU90438.1, AHU89155.1, AHU89156.1, AHU89157.1, AHU89158.1, AHU89159.1, AHU90439.1, AHU89160.1, AHU89161.1, AHU89162.1, AHU89163.1, AHU89164.1, AHU89165.1, AHU89166.1, AHU89167.1, AHU89168.1, AHU89169.1, AHU90442.1, AHU89170.1, AHU89171.1, AHU89172.1, AHU89173.1, AHU89174.1, AHU89176.1, AHU90443.1, AHU89177.1, AHU89178.1, AHU89179.1, AHU89180.1, AHU89181.1, AHU89182.1, AHU89183.1, AHU90444.1, AHU89185.1, AHU89186.1, AHU89187.1, AHU89188.1, AHU89189.1, AHU89190.1, AHU90445.1, AHU90446.1, AHU89191.1, AHU90447.1, AHU89192.1, hsdR, AHU89194.1, AHU89195.1, AHU89592.1, AHU89920.1, AHU89923.1, AHU89977.1, AHU90595.1
Mostly uncharacterized, incl. DNA modification, and DNA strand exchange activity: AHU90438.1, AHU89155.1, AHU89156.1, AHU89157.1, AHU89158.1, AHU89159.1, AHU90439.1, AHU89160.1, AHU89161.1, AHU89162.1, AHU89163.1, AHU89164.1, AHU89165.1, AHU89166.1, AHU89167.1, AHU89168.1, AHU89169.1, AHU90442.1, AHU89172.1, AHU89174.1, AHU89176.1, AHU89177.1, AHU89178.1, AHU89179.1, AHU89180.1, AHU89181.1, AHU89182.1, AHU89183.1, AHU89185.1, AHU89187.1, AHU89188.1, AHU89189.1, AHU89190.1, AHU90445.1, AHU90446.1, AHU89191.1, AHU90447.1, AHU89192.1, hsdR, AHU89194.1, AHU89195.1, AHU89592.1, AHU89920.1, AHU89923.1, AHU89977.1, AHU90595.1
Mostly uncharacterized, incl. DNA-templated DNA replication, and Toxin activity: AHU89156.1, AHU89157.1, AHU89158.1, AHU89159.1, AHU90439.1, AHU89160.1, AHU89161.1, AHU89162.1, AHU89163.1, AHU89164.1, AHU89165.1, AHU89166.1, AHU89167.1, AHU89168.1, AHU89169.1, AHU90442.1, AHU89172.1, AHU89174.1, AHU89176.1, AHU89177.1, AHU89178.1, AHU89179.1, AHU89180.1, AHU89181.1, AHU89182.1, AHU89183.1, AHU89185.1, AHU89187.1, AHU89592.1, AHU89977.1, AHU90595.1
Mostly uncharacterized, incl. DNA-templated DNA replication, and Toxin activity: AHU89160.1, AHU89161.1, AHU89162.1, AHU89163.1, AHU89164.1, AHU89165.1, AHU89166.1, AHU89167.1, AHU89168.1, AHU89169.1, AHU90442.1, AHU89172.1, AHU89174.1, AHU89176.1, AHU89177.1, AHU89178.1, AHU89179.1, AHU89180.1, AHU89181.1, AHU89182.1, AHU89183.1, AHU89185.1, AHU89187.1, AHU89592.1, AHU89977.1, AHU90595.1
Mixed, incl. DNA-templated DNA replication, and Viral process: AHU89172.1, AHU89174.1, AHU89176.1, AHU89177.1, AHU89179.1, AHU89180.1, AHU89181.1, AHU89182.1, AHU89183.1, AHU89185.1, AHU89187.1, AHU89592.1, AHU89977.1, AHU90595.1
Mixed, incl. DNA polymerase A domain, and ATP-dependent chromatin remodeler activity: AHU89179.1, AHU89180.1, AHU89181.1, AHU89185.1, AHU89187.1
Mixed, incl. HNH nucleases, and ParB-like nuclease domain: AHU89172.1, AHU89174.1, AHU89176.1, AHU89177.1, AHU90595.1
Mostly uncharacterized, incl. Toxin activity, and ATP-dependent peptidase activity: AHU89160.1, AHU89161.1, AHU89162.1, AHU89163.1, AHU89164.1, AHU89165.1, AHU89166.1, AHU89167.1, AHU89168.1, AHU89169.1, AHU90442.1
Mixed, incl. Toxin activity, and ATP-dependent peptidase activity: AHU89165.1, AHU89166.1, AHU89167.1, AHU89168.1, AHU89169.1
Mixed, incl. Innate Immune System, and Metallopeptidase activity: AHU89160.1, AHU89161.1, AHU89162.1, AHU89163.1, AHU89164.1
Mixed, incl. Homeodomain-like domain, and Aminoglycan catabolic process: AHU89156.1, AHU89157.1, AHU89158.1, AHU89159.1, AHU90439.1
Mixed, incl. DNA modification, and Sigma-70, region 4: AHU89188.1, AHU89189.1, AHU89190.1, AHU90445.1, AHU90446.1, AHU89191.1, AHU90447.1, AHU89192.1, hsdR, AHU89194.1, AHU89195.1
DNA modification, and Helix-turn-helix domain: AHU89191.1, AHU90447.1, hsdR, AHU89194.1, AHU89195.1
Mostly uncharacterized, incl. HNH nucleases, and Aminoglycan catabolic process: AHU90377.1, AHU90378.1, AHU90379.1, AHU90380.1, AHU90381.1, AHU90382.1, AHU90383.1, AHU90384.1, AHU90385.1, AHU90386.1, AHU90387.1, AHU90388.1, AHU88877.1, AHU90389.1, AHU90390.1, AHU88878.1, AHU90391.1, AHU90392.1, AHU90393.1, AHU90394.1, AHU90395.1, AHU90396.1
